Gut microbiome atlas model msp_1929: Aminoacyl-tRNA biosynthesis
Organism: unclassified ML615J-28 Tenericutes (metagenomic species pangenome msp_1929)
17 reactions.
The model file names no subsystems; reactions are grouped by the subsystem or pathway that their identifiers have in BiGG, VMH, KEGG or MetaCyc, so a group may be only a fragment of its pathway.

1. L-Tyrosine:tRNA(Tyr) ligase (AMP-forming), EC 6.1.1.1
   ATP + H+ + L-Tyrosine + tRNA(Tyr) → PPi + AMP + L-Tyrosyl-tRNA(Tyr)  (cytosol)

2. L-Alanine:tRNA(Ala) ligase (AMP-forming), EC 6.1.1.7
   ATP + L-Alanine + H+ + tRNA(Ala) → PPi + AMP + L-Alanyl-tRNA  (cytosol)

3. L-Arginine:tRNA(Arg) ligase (AMP-forming), EC 6.1.1.19
   ATP + L-Arginine + H+ + tRNA(Arg) → PPi + AMP + L-Arginyl-tRNA  (cytosol)

4. L-Asparagine:tRNA(Asn) ligase (AMP-forming), EC 6.1.1.22
   ATP + H+ + L-Asparagine + tRNA(Asn) → PPi + AMP + Asn-tRNA(Asn)  (cytosol)

5. L-Cysteine:tRNA(Cys) ligase (AMP-forming), EC 6.1.1.16
   ATP + H+ + L-Cysteine + tRNA(Cys) → PPi + AMP + L-Cysteinyl-tRNA(Cys)  (cytosol)

6. L-Glutamine:tRNA(Gln) ligase (AMP-forming), EC 6.1.1.18
   ATP + L-Glutamine + H+ + tRNA(Gln) → PPi + AMP + Gln-tRNA(Gln)  (cytosol)

7. Glycine:tRNA(Gly) ligase (AMP-forming), EC 6.1.1.14
   ATP + Glycine + H+ + tRNA(Gly) → PPi + AMP + Glycyl-tRNA(Gly)  (cytosol)

8. L-Histidine:tRNA(His) ligase (AMP-forming), EC 6.1.1.21
   ATP + H+ + L-Histidine + tRNA(His) → PPi + AMP + L-Histidyl-tRNA(His)  (cytosol)

9. L-Isoleucine:tRNA(Ile) ligase (AMP-forming), EC 6.1.1.5
   ATP + H+ + L-Isoleucine + tRNA(Ile) → PPi + AMP + L-Isoleucyl-tRNA(Ile)  (cytosol)

10. L-Leucine:tRNA(Leu) ligase (AMP-forming), EC 6.1.1.4
   ATP + H+ + L-Leucine + tRNA(Leu) → PPi + AMP + L-Leucyl-tRNA  (cytosol)

11. L-Methionine:tRNAMet ligase (AMP-forming), EC 6.1.1.10
   ATP + L-Methionine + H+ + tRNA(Met) → PPi + AMP + L-Methionyl-tRNA  (cytosol)

12. L-Phenylalanine:tRNA(Ala) ligase (AMP-forming), EC 6.1.1.20
   ATP + L-Phenylalanine + H+ + tRNA(Phe) → PPi + AMP + L-Phenylalanyl-tRNA(Phe)  (cytosol)

13. L-Proline:tRNA(Pro) ligase (AMP-forming), EC 6.1.1.15
   ATP + H+ + L-Proline + tRNA(Pro) → PPi + AMP + L-Prolyl-tRNA(Pro)  (cytosol)

14. L-Serine:tRNA(Ser) ligase (AMP-forming), EC 6.1.1.11
   ATP + L-Serine + tRNA(Ser) → PPi + AMP + L-Seryl-tRNA(Ser)  (cytosol)

15. L-Threonine:tRNA(Thr) ligase (AMP-forming), EC 6.1.1.3
   ATP + L-Threonine + tRNA(Thr) → PPi + AMP + L-Threonyl-tRNA(Thr)  (cytosol)

16. L-Valine:tRNAVal ligase (AMP-forming), EC 6.1.1.9
   ATP + H+ + L-Valine + tRNA(Val) → PPi + AMP + L-Valyl-tRNA(Val)  (cytosol)

17. L-Aspartate:tRNA(Asp) ligase (AMP-forming), EC 6.1.1.12, 6.1.1.23
   ATP + L-Aspartate + H+ + tRNA(Asp) → PPi + AMP + L-Aspartyl-tRNA(Asp)  (cytosol)